Organism: Daphnia pulicaria. Proteins placed by automatic annotation (unreviewed entries).

Other members. Genes: EOG090X03TK (A0A4Y7MXL6), EOG090X0489 (A0A4Y7MXQ8), EOG090X04WU (A0A4Y7MXU3), EOG090X07HG (A0A4Y7MXX2), EOG090X06V5 (A0A4Y7MY12), EOG090X092A (A0A4Y7MY34), EOG090X08BJ (A0A4Y7MY70)

Pathway: protein ubiquitination (protein modification) in Daphnia pulicaria.
